CMP-3-deoxy-D-manno-octulosonate biosynthesis in Acinetobacter apis

Class: Nucleotide-sugar biosynthesis. Proteins placed by automatic annotation (unreviewed entries).

Sub-pathway: CMP-3-deoxy-D-manno-octulosonate from 3-deoxy-D-manno-octulosonate and CTP
Step 1 of 1: 3-deoxy-manno-octulosonate cytidylyltransferase (EC 2.7.7.38). Genes: kdsB (SAMN05444584_0506, A0A217EE94)
  3-deoxy-alpha-D-manno-oct-2-ulosonate + CTP = CMP-3-deoxy-beta-D-manno-octulosonate + diphosphate [RHEA:23448]
